Organism: Thermanaeromonas toyohensis ToBE, genome GCF_900176005.1 (Clostridia); 5 of 7 orthologous groups of one pathway present.

- PncA, Ureidoacrylate amidohydrolase (COG1335; EC 3.5.1.110): B9A14_RS16010 (WP_084666819.1, 184 aa)
- RidA, Enamine deaminase RidA (COG0251; EC 3.5.99.10): B9A14_RS01355 (WP_084663291.1, 129 aa)
- NfnB, Malonic semialdehyde reductase (COG0778; EC 1.1.1.298): B9A14_RS13895 (WP_084666455.1, 192 aa), B9A14_RS15760 (WP_084666774.1, 174 aa)
- RutF, NADH-flavin reductase (COG1853; EC 1.5.1.42): B9A14_RS14290 (WP_084666519.1, 161 aa)
- UraA, Xanthine/uracil permease (COG2233): B9A14_RS01585 (WP_084663374.1, 443 aa), B9A14_RS15490 (WP_084666726.1, 434 aa)
Not found in this genome: SsuD (COG2141), YdfG (COG4221)

Pathway or system: Pyrimidine degradation.
